Glycolysis / Gluconeogenesis - Leguminivora glycinivorella (soybean pod borer)
KEGG pathway lgly00010
Organism: Leguminivora glycinivorella (soybean pod borer) (Eukaryotes > Animals > Insects > Lepidoptera)
Genes are placed on KEGG's reference pathway by orthology. The organism may not use every step.
Class: Metabolism > Carbohydrate metabolism

[Glycolysis (Embden-Meyerhof pathway), glucose => pyruvate (module M00001, complete in this genome)]
Step 1: alpha-D-Glucose => alpha-D-Glucose 6-phosphate. ATP + alpha-D-Glucose <=> ADP + alpha-D-Glucose 6-phosphate (R01786, EC 2.7.1.1). Catalysed by hexokinase: Hex-A (125229714), 125237520. Alternatively: alpha-D-Glucose + ADP <=> alpha-D-Glucose 6-phosphate + AMP (R09085, EC 2.7.1.147). Catalysed by ADP-dependent glucokinase: 125235107.
Step 2: alpha-D-Glucose 6-phosphate <=> D-Fructose 6-phosphate (R13199, EC 5.3.1.9). Catalysed by glucose-6-phosphate isomerase: Pgi (125237777).
Step 3: D-Fructose 6-phosphate => D-Fructose 1,6-bisphosphate. ATP + D-Fructose 6-phosphate <=> ADP + D-Fructose 1,6-bisphosphate (R00756, EC 2.7.1.11). Catalysed by 6-phosphofructokinase 1: Pfk (125225122).
Step 4: D-Fructose 1,6-bisphosphate <=> Glycerone phosphate + D-Glyceraldehyde 3-phosphate (R01068, EC 4.1.2.13). Catalysed by fructose-bisphosphate aldolase, class I: Ald1 (125236296), 125236660.
Step 5: Glycerone phosphate <=> D-Glyceraldehyde 3-phosphate. D-Glyceraldehyde 3-phosphate <=> Glycerone phosphate (R01015, EC 5.3.1.1). Catalysed by triosephosphate isomerase (TIM): Tpi (125240772).
Step 6: D-Glyceraldehyde 3-phosphate <=> 3-Phospho-D-glyceroyl phosphate. D-Glyceraldehyde 3-phosphate + Orthophosphate + NAD+ <=> 3-Phospho-D-glyceroyl phosphate + NADH + H+ (R01061, EC 1.2.1.12). Catalysed by glyceraldehyde 3-phosphate dehydrogenase (phosphorylating): 125230905.
Step 7: 3-Phospho-D-glyceroyl phosphate <=> 3-Phospho-D-glycerate. ATP + 3-Phospho-D-glycerate <=> ADP + 3-Phospho-D-glyceroyl phosphate (R01512, EC 2.7.2.3). Catalysed by phosphoglycerate kinase: Pgk (125240861).
Step 8: 3-Phospho-D-glycerate <=> 2-Phospho-D-glycerate. 2-Phospho-D-glycerate <=> 3-Phospho-D-glycerate (R01518, EC 5.4.2.11). Catalysed by 2,3-bisphosphoglycerate-dependent phosphoglycerate mutase: Pglym (125236260).
Step 9: 2-Phospho-D-glycerate <=> Phosphoenolpyruvate. 2-Phospho-D-glycerate <=> Phosphoenolpyruvate + H2O (R00658, EC 4.2.1.11). Catalysed by enolase 1/2/3: Eno (125230358).
Step 10: Phosphoenolpyruvate => Pyruvate. ATP + Pyruvate <=> ADP + Phosphoenolpyruvate (R00200, EC 2.7.1.40). Catalysed by pyruvate kinase: 125224616, 125224985, 125227474, 125242189, 125242204, 125242680.

[Pyruvate oxidation, pyruvate => acetyl-CoA (module M00307, complete in this genome)]
Step 1: Pyruvate + Thiamin diphosphate => 2-(alpha-Hydroxyethyl)thiamine diphosphate. Pyruvate + Thiamin diphosphate <=> 2-(alpha-Hydroxyethyl)thiamine diphosphate + CO2 (R00014, EC 1.2.4.1). Catalysed by pyruvate dehydrogenase E1 component subunit alpha: L(b002) (125235832), 125235914; pyruvate dehydrogenase E1 component subunit beta: Pdhb (125240244).
Step 2: 2-(alpha-Hydroxyethyl)thiamine diphosphate + Enzyme N6-(lipoyl)lysine <=> [Dihydrolipoyllysine-residue acetyltransferase] S-acetyldihydrolipoyllysine + Thiamin diphosphate (R03270, EC 1.2.4.1). Catalysed by pyruvate dehydrogenase E1 component subunit alpha: L(b002), 125235914; pyruvate dehydrogenase E1 component subunit beta: Pdhb.
Step 3: [Dihydrolipoyllysine-residue acetyltransferase] S-acetyldihydrolipoyllysine <=> Acetyl-CoA + Enzyme N6-(dihydrolipoyl)lysine. Acetyl-CoA + Enzyme N6-(dihydrolipoyl)lysine <=> CoA + [Dihydrolipoyllysine-residue acetyltransferase] S-acetyldihydrolipoyllysine (R02569, EC 2.3.1.12). Catalysed by pyruvate dehydrogenase E2 component (dihydrolipoyllysine-residue acetyltransferase): muc (125230817).
* Alternative to steps 1-3: Pyruvate => Acetyl-CoA. Pyruvate + CoA + NAD+ <=> Acetyl-CoA + CO2 + NADH + H+ (R00209, EC 1.2.1.104). Catalysed by pyruvate dehydrogenase E1 component subunit alpha: L(b002), 125235914; pyruvate dehydrogenase E1 component subunit beta: Pdhb; dihydrolipoyl dehydrogenase: DLDH (125226108); pyruvate dehydrogenase E2 component (dihydrolipoyllysine-residue acetyltransferase): muc.
Step 4: Enzyme N6-(dihydrolipoyl)lysine <=> Enzyme N6-(lipoyl)lysine. Enzyme N6-(dihydrolipoyl)lysine + NAD+ <=> Enzyme N6-(lipoyl)lysine + NADH + H+ (R07618, EC 1.8.1.4). Catalysed by dihydrolipoyl dehydrogenase: DLDH.

[Further reactions]
* D-Fructose 1,6-bisphosphate => D-Fructose 6-phosphate. D-Fructose 1,6-bisphosphate + H2O <=> D-Fructose 6-phosphate + Orthophosphate (R00762, EC 3.1.3.11). Catalysed by fructose-1,6-bisphosphatase I: fbp (125233772).
* alpha-D-Glucose <=> beta-D-Glucose (R01602, EC 5.1.3.3). Catalysed by aldose 1-epimerase: 125235940, 125235945, 125241639.
* beta-D-Glucose => beta-D-Glucose 6-phosphate. ATP + beta-D-Glucose <=> ADP + beta-D-Glucose 6-phosphate (R01600, EC 2.7.1.1). Catalysed by hexokinase: Hex-A, 125237520.
* beta-D-Glucose <=> beta-D-Glucose 6-phosphate. beta-D-Glucose + ADP <=> beta-D-Glucose 6-phosphate + AMP (R09086, EC 2.7.1.147). Catalysed by ADP-dependent glucokinase: 125235107.
* alpha-D-Glucose 6-phosphate => alpha-D-Glucose. alpha-D-Glucose 6-phosphate + H2O <=> alpha-D-Glucose + Orthophosphate (R01788, EC 3.1.3.9). Catalysed by glucose-6-phosphatase: G6P (125238810).
* alpha-D-Glucose 6-phosphate <=> beta-D-Glucose 6-phosphate (R02739, EC 5.1.3.15, 5.3.1.9). Catalysed by glucose-6-phosphate 1-epimerase: 125225873; glucose-6-phosphate isomerase: Pgi.
* alpha-D-Glucose 6-phosphate <=> beta-D-Fructose 6-phosphate (R02740, EC 5.3.1.9). Catalysed by glucose-6-phosphate isomerase: Pgi.
* 2,3-Bisphospho-D-glycerate => 2-Phospho-D-glycerate. 2,3-Bisphospho-D-glycerate + H2O <=> 2-Phospho-D-glycerate + Orthophosphate (R09532, EC 3.1.3.80). Catalysed by multiple inositol-polyphosphate phosphatase / 2,3-bisphosphoglycerate 3-phosphatase: 125226297, 125228146, 125230084, 125233616.
* Acetate => Acetyl-CoA. ATP + Acetate + CoA <=> AMP + Diphosphate + Acetyl-CoA (R00235, EC 6.2.1.1). Catalysed by acetyl-CoA synthetase: AcCoAS (125240666).
* Acetaldehyde <=> Acetate. Acetaldehyde + NAD+ + H2O <=> Acetate + NADH + H+ (R00710, EC 1.2.1.3). Catalysed by aldehyde dehydrogenase (NAD+): 125224705, 125227150, 125227303, Aldh (125234147), Aldh-III (125234534), 125242674, 125242731; aldehyde dehydrogenase family 7 member A1: Aldh7A1 (125228355).
* (S)-Lactate <=> Pyruvate. (S)-Lactate + NAD+ <=> Pyruvate + NADH + H+ (R00703, EC 1.1.1.27). Catalysed by L-lactate dehydrogenase: Ldh (125240850).
* Ethanol <=> Acetaldehyde. Ethanol + NADP+ <=> Acetaldehyde + NADPH + H+ (R00746, EC 1.1.1.2). Catalysed by alcohol dehydrogenase (NADP+): 125232394.
* Ethanol <=> Acetaldehyde. Ethanol + NAD+ <=> Acetaldehyde + NADH + H+ (R00754, EC 1.1.1.1). Catalysed by S-(hydroxymethyl)glutathione dehydrogenase / alcohol dehydrogenase: Fdh (125231699).
* D-Glucose 1-phosphate <=> alpha-D-Glucose 6-phosphate (R00959, EC 5.4.2.2). Catalysed by phosphoglucomutase: Pgm1 (125231015); phosphoglucomutase / phosphopentomutase: Pgm2a (125229262).

[Modules complete in this genome]
* Glycolysis, core module involving three-carbon compounds (M00002)
* Glycolysis (Embden-Meyerhof pathway), glucose => pyruvate (M00001)
* Pyruvate oxidation, pyruvate => acetyl-CoA (M00307)
